Kcnh2
Organism: Rattus norvegicus (translated from human by orthology)
Identifier: O08962
Protein name: Voltage-gated inwardly rectifying potassium channel KCNH2

Regulation collected from pathway and interaction resources:
1. Phosphorylation at Ser285 by Prkaca [HPRD, KEA, PhosphoSite, SIGNOR, phosphoELM; PMID 11953308, 10488078]; Prkaca [SIGNOR; PMID 10488078]; Prkx [HPRD, PhosphoSite, phosphoELM]
2. Phosphorylation at Ser286 by Prkd1 [PhosphoSite, SIGNOR; PMID 29949809]
3. Phosphorylation at Ser892 by Prkaca [SIGNOR; PMID 10488078]
4. Phosphorylation at Thr897 by Prkaca [SIGNOR; PMID 10488078]
5. Phosphorylation at Ser1141 by Prkaca [SIGNOR; PMID 10488078]